A KEGG organism pathway
Organism: Azospirillum argentinense (Prokaryotes > Bacteria > Alphaproteobacteria > Azospirillum)
Genes are placed on KEGG's reference pathway by orthology. The organism may not use every step.

[Reaction sequence 1]
Step 1: Cob(II)yrinate a,c diamide => Adenosyl cobyrinate a,c diamide. 2 ATP + 2 Cob(II)yrinate a,c diamide + [Reduced NADPH---hemoprotein reductase] <=> 2 Triphosphate + 2 Adenosyl cobyrinate a,c diamide + [Oxidized NADPH---hemoprotein reductase] (R12184, EC 2.5.1.17). Catalysed by cob(I)alamin adenosyltransferase: D3093_22380; cob(I)alamin adenosyltransferase: cobO (D3093_03450).
Step 2: Adenosyl cobyrinate a,c diamide => Adenosyl cobyrinate hexaamide. Adenosyl cobyrinate a,c diamide + 4 L-Glutamine + 4 ATP + 4 H2O <=> Adenosyl cobyrinate hexaamide + 4 L-Glutamate + 4 Orthophosphate + 4 ADP (R05225, EC 6.3.5.10). Catalysed by adenosylcobyric acid synthase: D3093_03445.
Step 3: Adenosyl cobyrinate hexaamide => Adenosyl cobinamide. ATP + Adenosyl cobyrinate hexaamide + (R)-1-Aminopropan-2-ol <=> ADP + Orthophosphate + Adenosyl cobinamide (R07302, EC 6.3.1.10). Catalysed by cobalamin biosynthesis protein CobC: D3093_03045; adenosylcobinamide-phosphate synthase: cobD (D3093_03050), D3093_08240.
Step 4: Adenosyl cobinamide => Adenosyl cobinamide phosphate. Adenosyl cobinamide + ATP <=> Adenosyl cobinamide phosphate + ADP (R05221, EC 2.7.1.156). Catalysed by adenosylcobinamide kinase / adenosylcobinamide-phosphate guanylyltransferase: D3093_03455. Alternatively: Adenosyl cobinamide + GTP <=> Adenosyl cobinamide phosphate + GDP (R06558, EC 2.7.1.156). Catalysed by adenosylcobinamide kinase / adenosylcobinamide-phosphate guanylyltransferase: D3093_03455.
Alternative to steps 3-4: Adenosyl cobyrinate hexaamide => Adenosyl cobinamide phosphate. Adenosyl cobyrinate hexaamide + D-1-Aminopropan-2-ol O-phosphate + ATP <=> Adenosyl cobinamide phosphate + ADP + Orthophosphate (R06529, EC 6.3.1.10). Catalysed by cobalamin biosynthesis protein CobC: D3093_03045; adenosylcobinamide-phosphate synthase: cobD, D3093_08240.
Step 5: Adenosyl cobinamide phosphate => Adenosine-GDP-cobinamide. Adenosyl cobinamide phosphate + GTP <=> Adenosine-GDP-cobinamide + Diphosphate (R05222, EC 2.7.7.62). Catalysed by adenosylcobinamide kinase / adenosylcobinamide-phosphate guanylyltransferase: D3093_03455.
Step 6: New starting compound: Dimethylbenzimidazole => N1-(5-Phospho-alpha-D-ribosyl)-5,6-dimethylbenzimidazole. Nicotinate D-ribonucleotide + Dimethylbenzimidazole <=> Nicotinate + N1-(5-Phospho-alpha-D-ribosyl)-5,6-dimethylbenzimidazole + H+ (R04148, EC 2.4.2.21). Catalysed by nicotinate-nucleotide--dimethylbenzimidazole phosphoribosyltransferase: cobT (D3093_07640).
Step 7: N1-(5-Phospho-alpha-D-ribosyl)-5,6-dimethylbenzimidazole => alpha-Ribazole. N1-(5-Phospho-alpha-D-ribosyl)-5,6-dimethylbenzimidazole + H2O <=> alpha-Ribazole + Orthophosphate (R04594, EC 3.1.3.73). Catalysed by alpha-ribazole phosphatase: D3093_07650.
Step 8: Adenosine-GDP-cobinamide + alpha-Ribazole => Cobamide coenzyme. Cobamide coenzyme + GMP <=> Adenosine-GDP-cobinamide + alpha-Ribazole (R05223, EC 2.7.8.26). Catalysed by adenosylcobinamide-GDP ribazoletransferase: cobS (D3093_07645).

[Reaction sequence 2 (genes listed for only part of it)]
Step 1: Uroporphyrinogen III => Precorrin 2. 2 S-Adenosyl-L-methionine + Uroporphyrinogen III <=> 2 S-Adenosyl-L-homocysteine + Precorrin 2 (R03194, EC 2.1.1.107). Catalysed by uroporphyrin-III C-methyltransferase: cobA (D3093_03155), cobA (D3093_20775), cobA (D3093_22545).
Step 2: Precorrin 2 => Sirohydrochlorin. Precorrin 2 + NAD+ <=> Sirohydrochlorin + NADH + H+ (R03947, EC 1.3.1.76). Catalysed by precorrin-2 dehydrogenase: D3093_03150.
Step 3: Sirohydrochlorin => Cobalt-sirohydrochlorin. Reaction R05807. No gene is listed for this step.
Step 4: Cobalt-sirohydrochlorin => Cobalt-factor III. Cobalt-sirohydrochlorin + S-Adenosyl-L-methionine <=> Cobalt-factor III + S-Adenosyl-L-homocysteine (R05808, EC 2.1.1.151). Catalysed by precorrin-2/cobalt-factor-2 C20-methyltransferase: D3093_22580.
Step 5: Cobalt-factor III => Cobalt-precorrin 4. S-Adenosyl-L-methionine + Cobalt-factor III + Reduced acceptor <=> S-Adenosyl-L-homocysteine + Cobalt-precorrin 4 + Acceptor (R11580, EC 2.1.1.272). Catalysed by precorrin-3B C17-methyltransferase / cobalt-factor III methyltransferase: cobJ (D3093_22575).
Step 6: Cobalt-precorrin 4 => Cobalt-precorrin 5A. Cobalt-precorrin 4 + S-Adenosyl-L-methionine <=> Cobalt-precorrin 5A + S-Adenosyl-L-homocysteine (R05810, EC 2.1.1.271). Catalysed by precorrin-4/cobalt-precorrin-4 C11-methyltransferase: cobM (D3093_22555).
Step 7: Cobalt-precorrin 5A => Cobalt-precorrin 5B. Cobalt-precorrin 5A + H2O <=> Cobalt-precorrin 5B + Acetaldehyde (R07772, EC 3.7.1.12). Catalysed by cobalt-precorrin 5A hydrolase: D3093_22560.
Step 8: Cobalt-precorrin 5B => Cobalt-precorrin 6. Cobalt-precorrin 5B + S-Adenosyl-L-methionine <=> Cobalt-precorrin 6 + S-Adenosyl-L-homocysteine (R07773, EC 2.1.1.195). Catalysed by cobalt-precorrin-5B (C1)-methyltransferase: D3093_22550.
Step 9: Cobalt-precorrin 6 => Cobalt-dihydro-precorrin 6. Cobalt-precorrin 6 + NADH + H+ <=> Cobalt-dihydro-precorrin 6 + NAD+ (R05812, EC 1.3.1.106). Catalysed by precorrin-6A/cobalt-precorrin-6A reductase: D3093_22570.
Step 10: Cobalt-dihydro-precorrin 6 => Cobalt-precorrin 7. Cobalt-dihydro-precorrin 6 + S-Adenosyl-L-methionine <=> Cobalt-precorrin 7 + S-Adenosyl-L-homocysteine + CO2 (R07774, EC 2.1.1.196). Catalysed by precorrin-6B C5,15-methyltransferase / cobalt-precorrin-6B C5,C15-methyltransferase: cbiE (D3093_22565).
Step 11: Cobalt-precorrin 7 => Cobalt-precorrin 8. Cobalt-precorrin 7 + S-Adenosyl-L-methionine <=> Cobalt-precorrin 8 + S-Adenosyl-L-homocysteine (R07775, EC 2.1.1.289). Catalysed by precorrin-6B C5,15-methyltransferase / cobalt-precorrin-6B C5,C15-methyltransferase: cbiE.
Step 12: Cobalt-precorrin 8 <=> Cobyrinate (R05814, EC 5.4.99.60). Catalysed by precorrin-8X/cobalt-precorrin-8 methylmutase: D3093_22585.
Step 13: Cobyrinate => Cob(II)yrinate a,c diamide. Cobyrinate + 2 L-Glutamine + 2 ATP + 2 H2O <=> Cob(II)yrinate a,c diamide + 2 L-Glutamate + 2 ADP + 2 Orthophosphate (R05815, EC 6.3.5.11). Catalysed by cobyrinic acid a,c-diamide synthase: D3093_22540.

[Reaction sequence 3 (genes listed for only part of it)]
Step 1: L-Glutamate => L-Glutamyl-tRNA(Glu). tRNA(Glu) + L-Glutamate + ATP <=> L-Glutamyl-tRNA(Glu) + Diphosphate + AMP (R05578, EC 6.1.1.17). Catalysed by glutamyl-tRNA synthetase: D3093_01345, D3093_12375.
Step 2: L-Glutamyl-tRNA(Glu) => (S)-4-Amino-5-oxopentanoate. L-Glutamyl-tRNA(Glu) + NADPH + H+ <=> (S)-4-Amino-5-oxopentanoate + tRNA(Glu) + NADP+ (R04109, EC 1.2.1.70). Catalysed by glutamyl-tRNA reductase: D3093_20420.
Step 3: (S)-4-Amino-5-oxopentanoate => 5-Aminolevulinate. Reaction R02272. No gene is listed for this step.
Step 4: 5-Aminolevulinate => Porphobilinogen. 2 5-Aminolevulinate <=> Porphobilinogen + 2 H2O (R00036, EC 4.2.1.24). Catalysed by porphobilinogen synthase: D3093_02825.
Step 5: Porphobilinogen => Hydroxymethylbilane. 4 Porphobilinogen + H2O <=> Hydroxymethylbilane + 4 Ammonia (R00084, EC 2.5.1.61). Catalysed by hydroxymethylbilane synthase: D3093_10935.
Step 6: Hydroxymethylbilane => Uroporphyrinogen III. Hydroxymethylbilane <=> Uroporphyrinogen III + H2O (R03165, EC 4.2.1.75). Catalysed by uroporphyrinogen-III synthase: D3093_10930.
Step 7: Uroporphyrinogen III => Coproporphyrinogen III. Uroporphyrinogen III <=> Coproporphyrinogen III + 4 CO2 (R03197, EC 4.1.1.37). Catalysed by uroporphyrinogen decarboxylase: D3093_09865.
Step 8: Coproporphyrinogen III => Protoporphyrinogen IX. Coproporphyrinogen III + Oxygen <=> Protoporphyrinogen IX + 2 CO2 + 2 H2O (R03220, EC 1.3.3.3). Catalysed by coproporphyrinogen III oxidase: D3093_15225. Alternatively: Coproporphyrinogen III + 2 S-Adenosyl-L-methionine <=> Protoporphyrinogen IX + 2 CO2 + 2 L-Methionine + 2 5'-Deoxyadenosine (R06895, EC 1.3.98.3). Catalysed by oxygen-independent coproporphyrinogen III oxidase: hemN (D3093_07380).
Step 9: Protoporphyrinogen IX => Protoporphyrin. Protoporphyrinogen IX + 3 Acceptor <=> Protoporphyrin + 3 Reduced acceptor (R12605, EC 1.3.99.-). Catalysed by protoporphyrinogen IX oxidase: hemJ (D3093_09860).
Step 10: Protoporphyrin => Heme. Protoporphyrin + Fe2+ <=> Heme + 2 H+ (R00310, EC 4.98.1.1). Catalysed by protoporphyrin/coproporphyrin ferrochelatase: D3093_14545.

[Reaction sequence 4 (genes listed for only part of it)]
Step 1: Uroporphyrinogen III => Precorrin 2. Reaction R03194 (cobA), as in step 1 of reaction sequence 2.
Step 2: Precorrin 2 => Precorrin 3A. S-Adenosyl-L-methionine + Precorrin 2 <=> S-Adenosyl-L-homocysteine + Precorrin 3A + H+ (R03948, EC 2.1.1.130). Catalysed by precorrin-2/cobalt-factor-2 C20-methyltransferase: D3093_22580.
Step 3: Precorrin 3A => Precorrin 3B. Precorrin 3A + Oxygen + NADH + H+ <=> Precorrin 3B + NAD+ + H2O (R05217, EC 1.14.13.83). Catalysed by precorrin-3B synthase: cobG (D3093_22590).
Step 4: Precorrin 3B => Precorrin 4. S-Adenosyl-L-methionine + Precorrin 3B <=> S-Adenosyl-L-homocysteine + Precorrin 4 (R05180, EC 2.1.1.131). Catalysed by precorrin-3B C17-methyltransferase / cobalt-factor III methyltransferase: cobJ.
Step 5: Precorrin 4 => Precorrin 5. S-Adenosyl-L-methionine + Precorrin 4 <=> S-Adenosyl-L-homocysteine + Precorrin 5 (R05181, EC 2.1.1.133). Catalysed by precorrin-4/cobalt-precorrin-4 C11-methyltransferase: cobM.
Step 6: Precorrin 5 => Precorrin 6X. Reaction R05219. No gene is listed for this step.
Step 7: Precorrin 6X => Precorrin 6Y. Precorrin 6Y + NADP+ <=> Precorrin 6X + NADPH + H+ (R05150, EC 1.3.1.54). Catalysed by precorrin-6A/cobalt-precorrin-6A reductase: D3093_22570.
Step 8: Precorrin 6Y => Precorrin 8X. 2 S-Adenosyl-L-methionine + Precorrin 6Y <=> 2 S-Adenosyl-L-homocysteine + Precorrin 8X + CO2 (R05149, EC 2.1.1.132). Catalysed by precorrin-6B C5,15-methyltransferase / cobalt-precorrin-6B C5,C15-methyltransferase: cbiE.
Step 9: Precorrin 8X <=> Hydrogenobyrinate (R05177, EC 5.4.99.61). Catalysed by precorrin-8X/cobalt-precorrin-8 methylmutase: D3093_22585.
Step 10: Hydrogenobyrinate => Hydrogenobyrinate a,c diamide. Hydrogenobyrinate + 2 L-Glutamine + 2 ATP + 2 H2O <=> Hydrogenobyrinate a,c diamide + 2 Orthophosphate + 2 L-Glutamate + 2 ADP (R05224, EC 6.3.5.9). Catalysed by cobyrinic acid a,c-diamide synthase: D3093_22540.
Step 11: Hydrogenobyrinate a,c diamide => Cob(II)yrinate a,c diamide. Hydrogenobyrinate a,c diamide + Cobalt ion + ATP + H2O <=> Cob(II)yrinate a,c diamide + Orthophosphate + ADP + H+ (R05227, EC 6.6.1.2). Catalysed by cobaltochelatase CobN: cobN (D3093_22595); cobaltochelatase CobS: cobS (D3093_07910); cobaltochelatase CobT: cobT (D3093_07920).

[Further reactions]
Coproporphyrin III => Fe-coproporphyrin III. Fe-coproporphyrin III + 2 H+ <=> Coproporphyrin III + Fe2+ (R11329, EC 4.99.1.9). Catalysed by protoporphyrin/coproporphyrin ferrochelatase: D3093_14545.
Glycine => 5-Aminolevulinate. Succinyl-CoA + Glycine <=> 5-Aminolevulinate + CoA + CO2 (R00830, EC 2.3.1.37). Catalysed by 5-aminolevulinate synthase: hemA (D3093_07475).
Cob(I)yrinate a,c diamide => Adenosyl cobyrinate a,c diamide. Cob(I)yrinate a,c diamide + ATP <=> Adenosyl cobyrinate a,c diamide + Triphosphate (R05220, EC 2.5.1.17). Catalysed by cob(I)alamin adenosyltransferase: D3093_22380; cob(I)alamin adenosyltransferase: cobO.
Uroporphyrinogen I => Coproporphyrinogen I. Uroporphyrinogen I <=> Coproporphyrinogen I + 4 CO2 (R04972, EC 4.1.1.37). Catalysed by uroporphyrinogen decarboxylase: D3093_09865.
Fe2+ => Fe3+. Oxygen + 4 Fe2+ + 4 H+ <=> 4 Fe3+ + 2 H2O (R00078, EC 1.16.3.1). Catalysed by bacterioferritin: bfr (D3093_04015), bfr (D3093_12590).
Bilirubin beta-diglucuronide => D-Urobilinogen. Bilirubin beta-diglucuronide + 2 H2O + 3 Reduced acceptor <=> D-Urobilinogen + 2 D-Glucuronate + 3 Acceptor (R04979, EC 3.2.1.31). Catalysed by beta-glucuronidase: D3093_31660.
Heme => Heme O. Heme + H2O + trans,trans-Farnesyl diphosphate <=> Heme O + Diphosphate (R07411, EC 2.5.1.141). Catalysed by heme o synthase: D3093_04710.
Heme O => Heme A. Heme O + H2O + 2 Acceptor <=> Heme A + 2 Reduced acceptor (R07412, EC 1.17.99.9). Catalysed by heme a synthase: D3093_10585.
Heme => Biliverdin-IX-delta + Fe2+. Heme + 3 Reduced acceptor + 3 Oxygen <=> Biliverdin-IX-delta + CO + Fe2+ + 3 Acceptor + 3 H2O (R11816, EC 1.14.99.58). Catalysed by heme oxygenase (biliverdin-IX-beta and delta-forming): D3093_20035.
Heme => Biliverdin-IX-beta + Fe2+. Heme + 3 Reduced acceptor + 3 Oxygen <=> Biliverdin-IX-beta + CO + Fe2+ + 3 Acceptor + 3 H2O (R11817, EC 1.14.99.58). Catalysed by heme oxygenase (biliverdin-IX-beta and delta-forming): D3093_20035.
Cob(I)alamin => Cobamide coenzyme. ATP + Cob(I)alamin <=> Triphosphate + Cobamide coenzyme (R01492, EC 2.5.1.17). Catalysed by cob(I)alamin adenosyltransferase: D3093_22380; cob(I)alamin adenosyltransferase: cobO.
Cobinamide => Adenosyl cobinamide. ATP + Cobinamide <=> Triphosphate + Adenosyl cobinamide (R07268, EC 2.5.1.17). Catalysed by cob(I)alamin adenosyltransferase: D3093_22380; cob(I)alamin adenosyltransferase: cobO.

Name of this pathway: Porphyrin metabolism - Azospirillum argentinense
KEGG pathway aare00860
Class: Metabolism > Metabolism of cofactors and vitamins

[Modules complete in this genome]
Cobalamin biosynthesis, cobyrinate a,c-diamide => cobalamin (M00122)
